Nitrogen metabolism in Cordyceps javanica

Class: Energy metabolism. Proteins placed by automatic annotation (unreviewed entries).

Member: glutamate synthase (NADH) (EC 1.4.1.14). Genes: IF1G_10927 (A0A545VJM4)
  2 L-glutamate + NAD(+) = L-glutamine + 2-oxoglutarate + NADH + H(+) [RHEA:13753]
